pAo_NRRL_35890 (panAsp-GEM): Glycerolipid Metabolism
Organism: Aspergillus oryzae
17 reactions and 15 genes.

reaction | equation | compartment | EC | gene rule | PMID
r1651: Phospholipase C | phosphatidylcholines => diglycerides + choline phosphate | cytoplasm | 3.1.4.3 | cluster_1107 or cluster_7233 | -
r1588: Diacylglycerol O-acyltransferase | 0.471 palmitoyl-[acp] + 0.0242 hexadecenoyl-[acp] + 0.1535 stearoyl-[acp] + 0.5328 oleoyl-[acp] + 2.4861 octadecatrienoyl-[acp] + diglycerides => triglycerides + acyl-carrier protein | cytoplasm | 2.3.1.20 | cluster_5084 | -
r1616: Triacylglycerol lipase | H2O + triglycerides + acyl-carrier protein => diglycerides + acyl-[acp] | cytoplasm | 3.1.1.3 | cluster_10838 or cluster_12817 or cluster_2025 or cluster_2491 or cluster_6007 or cluster_6231 or cluster_6568 or cluster_662 or cluster_7347 or cluster_9016 or cluster_972 | -
r1602: Triacylglycerol lipase | diglycerides + H2O => 0.471 palmitoyl-[acp] + 0.0242 hexadecenoyl-[acp] + 0.1535 stearoyl-[acp] + 0.5328 oleoyl-[acp] + 2.4861 octadecatrienoyl-[acp] + 1-monoglycerides | cytoplasm | 3.1.1.3 | cluster_10838 or cluster_12817 or cluster_2025 or cluster_2491 or cluster_6007 or cluster_6231 or cluster_6568 or cluster_662 or cluster_7347 or cluster_9016 or cluster_972 | -
r1615: Diacylglycerol O-acyltransferase | diglycerides + long-chain acyl-CoAs => CoA + triglycerides | cytoplasm | 2.3.1.20 | cluster_5084 | -
r1589: Triacylglycerol lipase | H2O + triglycerides => 0.471 palmitoyl-[acp] + 0.0242 hexadecenoyl-[acp] + 0.1535 stearoyl-[acp] + 0.5328 oleoyl-[acp] + 2.4861 octadecatrienoyl-[acp] + diglycerides | cytoplasm | 3.1.1.3 | cluster_10838 or cluster_12817 or cluster_2025 or cluster_2491 or cluster_6007 or cluster_6231 or cluster_6568 or cluster_662 or cluster_7347 or cluster_9016 or cluster_972 | -
r1629: Triacylglycerol lipase | diglycerides + H2O + acyl-carrier protein => 1-monoglycerides + acyl-[acp] | cytoplasm | 3.1.1.3 | cluster_10838 or cluster_12817 or cluster_2025 or cluster_2491 or cluster_6007 or cluster_6231 or cluster_6568 or cluster_662 or cluster_7347 or cluster_9016 or cluster_972 | -
r1642: UDPgalactose 1,2-diacylglycerol 3-beta-D-galactosyltransferase | diglycerides + UDP-D-galactose <=> 1,2-diacyl-3-beta-D-galactosyl-sn-glycerol + UDP | cytoplasm | 2.4.1.46 | - | -
r1643: Galactolipid galactosyltransferase | 1,2-diacyl-3-beta-D-galactosyl-sn-glycerol + UDP-D-galactose <=> digalactosyl diglyceride + UDP | cytoplasm | 2.4.1.184 | - | -
r1644: Phospholipid diacylglycerol acyltransferase | diglycerides + phosphatidylcholines => lysophosphatidylcholine + triglycerides | cytoplasm | 2.3.1.158 | cluster_5662 | -
r1645: Phospholipid diacylglycerol acyltransferase | diglycerides + phosphatidylethanolamines => L-lysophosphatidylethanolamine + triglycerides | cytoplasm | 2.3.1.158 | cluster_5662 | -
r1646: Phospholipid diacylglycerol acyltransferase | diglycerides + phosphatidylamine => lysophosphatidylamine + triglycerides | cytoplasm | 2.3.1.158 | cluster_5662 | -
r1647: Phospholipid diacylglycerol acyltransferase | diglycerides + phosphatidylserine => lysophosphatidylserine + triglycerides | cytoplasm | 2.3.1.158 | cluster_5662 | -
r1648: Phospholipid diacylglycerol acyltransferase | diglycerides + phosphatidyl-N-dimethylethanolamine => lysophosphatidyl-N-dimethylethanolamine + triglycerides | cytoplasm | 2.3.1.158 | cluster_5662 | -
r1649: Phospholipid diacylglycerol acyltransferase | diglycerides + phosphatidyl-N-methylethanolamines => lysophosphatidyl-N-methylethanolamine + triglycerides | cytoplasm | 2.3.1.158 | cluster_5662 | -
r1650: Phospholipid diacylglycerol acyltransferase | diglycerides + phosphatidylglycerol => lysophosphatidylglycerol + triglycerides | cytoplasm | 2.3.1.158 | cluster_5662 | -
r1653: Phospholipase C | phosphatidylethanolamines => diglycerides + ethanolamine phosphate | cytoplasm | 3.1.4.3 | cluster_1107 or cluster_7233 | -